Nucleotide Salvage Pathway in Buchnera aphidicola str Bp Baizongia pistaciae
Subsystem of EMBL GEMs Buchnera aphidicola str Bp Baizongia pistaciae, a genome-scale metabolic model of Buchnera aphidicola str Bp Baizongia pistaciae. It holds 44 reactions and 16 genes.
The model file names no subsystems; reactions are grouped by the subsystem or pathway that their identifiers have in BiGG, VMH, KEGG or MetaCyc, so a group may be only a fragment of its pathway.

- AMP + ATP ⇌ 2 ADP in the cytosol. Adenylate kinase (EC 2.7.4.3), encoded by WP_011091539.1.
- AMP + GTP ⇌ ADP + GDP in the cytosol. Adentylate kinase (GTP) (EC 2.7.4.4), encoded by WP_011091539.1.
- AMP + ITP ⇌ ADP + IDP in the cytosol. Adentylate kinase (ITP), encoded by WP_011091539.1.
- Adenosine + ATP → ADP + AMP + H+ in the cytosol. Adenosine kinase (EC 2.7.1.74), encoded by WP_011091539.1.
- 2 ATP + H+ → P1,P4-Bis(5'-adenosyl) tetraphosphate + Diphosphate in the cytosol. Ap4A synthetase (EC 2.7.7), encoded by WP_011091502.1.
- P1,P4-Bis(5'-adenosyl) tetraphosphate + H2O → 2 ADP + 2 H+ in the cytosol. Ap4A hydrolase (EC 3.6.1.41), encoded by WP_011091267.1.
- ATP + CMP ⇌ ADP + CDP in the cytosol. Cytidylate kinase (CMP) (EC 2.7.4.25), encoded by WP_011091413.1.
- ATP + CDP ⇌ ADP + CTP in the cytosol. Nucleoside-diphosphate kinase (ATP:CDP) (EC 2.7.4.6), encoded by WP_011091539.1.
- CTP + Flavodoxin (reduced) - obsolete → DCTP + H2O + Flavodoxin (oxidized) - obsolete in the cytosol. Ribonucleoside-triphosphate reductase (CTP) (flavodoxin), no gene assigned.
- DCTP + H+ + H2O → DUTP + Ammonium in the cytosol. DCTP deaminase (EC 3.5.4.13), encoded by WP_011091238.1.
- DUTP + H2O → DUMP + H+ + Diphosphate in the cytosol. DUTP diphosphatase (EC 3.6.1.23), encoded by WP_011091611.1.
- DUMP + 5,10-Methylenetetrahydrofolate → 7,8-Dihydrofolate + DTMP in the cytosol. Thymidylate synthase (EC 2.1.1.45), encoded by WP_011091499.1.
- ATP + DTMP ⇌ ADP + DTDP in the cytosol. DTMP kinase (EC 2.7.4.9), encoded by WP_011091446.1.
- ATP + DTDP ⇌ ADP + DTTP in the cytosol. Nucleoside-diphosphate kinase (ATP:dTDP) (EC 2.7.4.6), encoded by WP_011091539.1.
- ATP + DUMP ⇌ ADP + DUDP in the cytosol. Uridylate kinase (dUMP) (EC 2.7.4.9), encoded by WP_011091348.1.
- ATP + DUDP ⇌ ADP + DUTP in the cytosol. Nucleoside-diphosphate kinase (ATP:dUDP) (EC 2.7.4.6), encoded by WP_011091539.1.
- ATP + DCDP ⇌ ADP + DCTP in the cytosol. Nucleoside-diphosphate kinase (ATP:dCDP) (EC 2.7.4.6), encoded by WP_011091539.1.
- CDP + Reduced thioredoxin → DCDP + H2O + Oxidized thioredoxin in the cytosol. Ribonucleoside-diphosphate reductase (CDP) (EC 1.17.4.1), encoded by WP_011091639.1 or (WP_011091301.1 and WP_011091302.1) or (WP_011091301.1 and WP_011091302.1 and WP_011091639.1).
- ATP + DCMP ⇌ ADP + DCDP in the cytosol. Cytidylate kinase (dCMP) (EC 2.7.4.25), encoded by WP_011091413.1.
- Deoxyadenosine + H+ + H2O → Deoxyinosine + Ammonium in the cytosol. Deoxyadenosine deaminase (EC 3.5.4.4), no gene assigned.
- Deoxyinosine + Phosphate ⇌ 2-Deoxy-D-ribose 1-phosphate + Hypoxanthine in the cytosol. Purine-nucleoside phosphorylase (Deoxyinosine) (EC 2.4.2.4), encoded by WP_011091589.1.
- Deoxyuridine + Phosphate ⇌ 2-Deoxy-D-ribose 1-phosphate + Uracil in the cytosol. Deoxyuridine phosphorylase (EC 2.4.2.4), encoded by WP_011091589.1.
- Deoxyadenosine + Phosphate ⇌ 2-Deoxy-D-ribose 1-phosphate + Adenine in the cytosol. Purine-nucleoside phosphorylase (Deoxyadenosine) (EC 2.4.2.1), encoded by WP_011091589.1.
- Deoxyguanosine + Phosphate ⇌ 2-Deoxy-D-ribose 1-phosphate + Guanine in the cytosol. Purine-nucleoside phosphorylase (Deoxyguanosine) (EC 2.4.2.4), encoded by WP_011091589.1.
- Guanine + 5-Phospho-alpha-D-ribose 1-diphosphate → GMP + Diphosphate in the cytosol. Guanine phosphoribosyltransferase (EC 2.4.2.8), encoded by WP_011091360.1.
- ATP + GMP ⇌ ADP + GDP in the cytosol. Guanylate kinase (GMP:ATP) (EC 2.7.4.8), encoded by WP_011091498.1.
- Guanosine + Phosphate ⇌ Guanine + Alpha-D-Ribose 1-phosphate in the cytosol. Purine-nucleoside phosphorylase (Guanosine) (EC 2.4.2.15), encoded by WP_011091589.1.
- Adenosine + Phosphate ⇌ Adenine + Alpha-D-Ribose 1-phosphate in the cytosol. Purine-nucleoside phosphorylase (Adenosine) (EC 2.4.2.1), encoded by WP_011091589.1.
- Inosine + Phosphate ⇌ Hypoxanthine + Alpha-D-Ribose 1-phosphate in the cytosol. Purine-nucleoside phosphorylase (Inosine) (EC 2.4.2.15), encoded by WP_011091589.1.
- H2O + Hypoxanthine + Nicotinamide adenine dinucleotide → H+ + Nicotinamide adenine dinucleotide - reduced + Xanthine in the cytosol. Hypoxanthine dehydrogenase (EC 1.17.1.4), no gene assigned.
- Phosphate + Xanthosine ⇌ Alpha-D-Ribose 1-phosphate + Xanthine in the cytosol. Purine-nucleoside phosphorylase (Xanthosine) (EC 2.4.2.1), encoded by WP_011091589.1.
- 5-Phospho-alpha-D-ribose 1-diphosphate + Xanthine → Diphosphate + Xanthosine 5'-phosphate in the cytosol. Xanthine phosphoribosyltransferase (EC 2.4.2.8), encoded by WP_011091360.1.
- Hypoxanthine + 5-Phospho-alpha-D-ribose 1-diphosphate → IMP + Diphosphate in the cytosol. Hypoxanthine phosphoribosyltransferase (Hypoxanthine) (EC 2.4.2.8), encoded by WP_011091360.1.
- ATP + DAMP ⇌ ADP + DADP in the cytosol. Deoxyadenylate kinase (EC 2.7.4.3), encoded by WP_011091197.1 or WP_011091539.1.
- ATP + DADP ⇌ ADP + DATP in the cytosol. Nucleoside-diphosphate kinase (ATP:dADP) (EC 2.7.4.6), encoded by WP_011091539.1.
- ATP + GDP ⇌ ADP + GTP in the cytosol. Nucleoside-diphosphate kinase (ATP:GDP) (EC 2.7.4.6), encoded by WP_011091539.1.
- ATP + UDP ⇌ ADP + UTP in the cytosol. Nucleoside-diphosphate kinase (ATP:UDP) (EC 2.7.4.6), encoded by WP_011091539.1.
- ADP + Reduced thioredoxin → DADP + H2O + Oxidized thioredoxin in the cytosol. Ribonucleoside-diphosphate reductase (ADP) (EC 1.17.4.1), encoded by WP_011091639.1 or (WP_011091301.1 and WP_011091302.1) or (WP_011091301.1 and WP_011091302.1 and WP_011091639.1).
- GDP + Reduced thioredoxin → DGDP + H2O + Oxidized thioredoxin in the cytosol. Ribonucleoside-diphosphate reductase (GDP) (EC 1.17.4.1), encoded by WP_011091639.1 or (WP_011091301.1 and WP_011091302.1) or (WP_011091301.1 and WP_011091302.1 and WP_011091639.1).
- ATP + DGMP ⇌ ADP + DGDP in the cytosol. Deoxyguanylate kinase (dGMP:ATP) (EC 2.7.4.8), encoded by WP_011091498.1.
- ATP + DGDP ⇌ ADP + DGTP in the cytosol. Nucleoside-diphosphate kinase (ATP:dGDP) (EC 2.7.4.6), encoded by WP_011091539.1.
- DGTP + H2O → DGMP + H+ + Diphosphate in the cytosol. Nucleoside triphosphate pyrophosphorylase (dgtp) (EC 3.6.1.19), no gene assigned.
- Reduced thioredoxin + UDP → DUDP + H2O + Oxidized thioredoxin in the cytosol. Ribonucleoside-diphosphate reductase (UDP) (EC 1.17.4.1), encoded by WP_011091639.1 or (WP_011091301.1 and WP_011091302.1) or (WP_011091301.1 and WP_011091302.1 and WP_011091639.1).
- ATP + UMP ⇌ ADP + UDP in the cytosol. UMP kinase (EC 2.7.4.4), encoded by WP_011091348.1 or WP_011091413.1.

Genes: WP_011091539.1, WP_011091267.1, WP_011091502.1, WP_011091413.1, WP_011091197.1, WP_011091238.1, WP_011091498.1, WP_011091446.1, WP_011091589.1, WP_011091611.1, WP_011091360.1, WP_011091639.1, WP_011091301.1, WP_011091302.1, WP_011091499.1, WP_011091348.1